D-myo-inositol (1,4,5)-trisphosphate degradation

Organism: Zea mays
Source: MaizeCyc Gramene table (computationally predicted pathway/genome database)

Identifier: PWY-6363
Pathway class: Cyclitol Degradation
Linked pathways: myo-inositol -> 3-phosphoinositide biosynthesis -> D-myo-inositol (1,4,5)-trisphosphate biosynthesis; D-myo-inositol (1,4,5)-trisphosphate -> D-myo-inositol (1,4,5)-trisphosphate biosynthesis
Evidence in the reference record: computational

Summary (from the reference record of this pathway):
Summary from MetaCyc: D-myo-inositol (1,4,5)-trisphosphate is a secondary messenger molecule used in signal transduction and lipid signaling in eukaryotic cells. It mediates the biological response of a large number of hormones and neurotransmitters in target cells by regulating calcium release from intracellular stores. D-myo-inositol (1,4,5)-trisphosphate is synthesized by hydrolysis of phosphatidylinositol 4,5-bisphosphate (PIP2), a phospholipid that is located in the plasma membrane, by the action of phospholipase C, as described in D-myo-inositol (1,4,5)-trisphosphate biosynthesis. Once formed, the levels of D-myo-inositol (1,4,5)-trisphosphate are tightly regulated by two mechanisms. In the first mechanism, which is described in this pathway, the compound is dephosphorylated in three successive steps, via D-myo-inositol (1,4)-bisphosphate and 1D-myo-inositol 4-monophosphate [PMID 6285891, 6095097], providing myo-inositol that can be recycled to the plasma membrane as posphatidylinositol. In the second mechanism, D-myo-inositol (1,4,5)-trisphosphate is phosphorylated further to generate additional phosphoinositol compounds, many of which play key roles in various cellular processes (see D-myo-inositol (1,3,4)-trisphosphate biosynthesis).

Reactions in order:
1. H2O + D-myo-inositol (1,4,5)-trisphosphate => D-myo-inositol (1,4)-bisphosphate + phosphate (EC 3.1.3.56; 3.1.3.56-RXN)
   no enzyme is linked to this step in the database
2. D-myo-inositol (1,4)-bisphosphate + H2O => phosphate + 1D-myo-inositol 4-monophosphate (EC 3.1.3.57; 3.1.3.57-RXN)
   no enzyme is linked to this step in the database
3. 1D-myo-inositol 4-monophosphate + H2O => myo-inositol + phosphate (EC 3.1.3.25; RXN-10952)
   enzyme: Inositol-phosphate phosphatase, encoded by GBWI-54284, GBWI-72776

Genes (2): GBWI-54284, GBWI-72776
